Vesicle trafficking > ER export trafficking > Coat protein II (COPII) coatomer machinery > coat protein recruiting > guanyl-nucleotide exchange factor (Sec12)
Chenopodium quinoa, MapMan bin assignment (PLAZA 5.0)

Identifier: 22.1.1.2.2
Parent bin: Vesicle trafficking > ER export trafficking > Coat protein II (COPII) coatomer machinery > coat protein recruiting

Genes assigned to this bin (1):
- LOC110720428 (SEC12-like protein 2)
